Subunit: CREB3L1
Organism: Homo sapiens

Predicted complexes listed under this subunit:
1. CREB3L2, CREB3L1 [hu.MAP2, hu.MAP3]